Lipoprotein biosynthesis (signal peptide cleavage) in Hwanghaeella grinnelliae

Class: Protein modification. Proteins placed by automatic annotation (unreviewed entries).

Other members. Genes: lspA (EOI86_01495, A0A3S2VST0)
